L-tryptophan degradation via kynurenine pathway in Solilutibacter oculi

Class: Amino-acid degradation. Proteins placed by automatic annotation (unreviewed entries).

Sub-pathway: L-kynurenine from L-tryptophan
Step 1 of 2: tryptophan 2,3-dioxygenase (EC 1.13.11.11). Genes: kynA (DCD74_08695, A0A344J6U4)
  L-tryptophan + O2 = N-formyl-L-kynurenine [RHEA:24536]
